AGORA2 Microbacterium paraoxydans 77MFTsu3 2: Fatty acid oxidation
Organism: Microbacterium paraoxydans 77MFTsu3 2
8 reactions and 6 genes.
Reactions are grouped by the subsystem they have in other AGORA2 strains.

1. acetyl-CoA C-acyltransferase (butanoyl-CoA) (r) (ACACT2r), EC 2.3.1.16
   Acetyl-CoA + Butanoyl-CoA <-> 3-Oxohexanoyl-CoA + CoA  (cytoplasm)
   Genes: g.29982.CDS.1974 or g.29982.CDS.2692 or g.29982.CDS.1437 or g.29982.CDS.1437 or g.29982.CDS.2692

2. acetyl-CoA C-acyltransferase (hexanoyl-CoA) (r) (ACACT3r), EC 2.3.1.16
   Acetyl-CoA + Hexanoyl-CoA (n-C6:0CoA) <-> 3-Oxooctanoyl-CoA + CoA  (cytoplasm)
   Genes: g.29982.CDS.1437 or g.29982.CDS.1974 or g.29982.CDS.2692

3. acetyl-CoA C-acyltransferase (octanoyl-CoA) (r) (ACACT4r), EC 2.3.1.16
   Acetyl-CoA + Octanoyl-CoA (n-C8:0CoA) <-> 3-Oxodecanoyl-CoA + CoA  (cytoplasm)
   Genes: g.29982.CDS.1974 or g.29982.CDS.2692 or g.29982.CDS.1437

4. acetyl-CoA C-acyltransferase (decanoyl-CoA) (r) (ACACT5r), EC 2.3.1.16
   Acetyl-CoA + Decanoyl-CoA (n-C10:0CoA) <-> 3-Oxododecanoyl-CoA + CoA  (cytoplasm)
   Genes: g.29982.CDS.1437 or g.29982.CDS.2692 or g.29982.CDS.1974

5. acetyl-CoA C-acyltransferase (dodecanoyl-CoA) (r) (ACACT6r), EC 2.3.1.16
   Acetyl-CoA + Dodecanoyl-CoA (n-C12:0CoA) <-> 3-Oxotetradecanoyl-CoA + CoA  (cytoplasm)
   Genes: g.29982.CDS.1437 or g.29982.CDS.2692 or g.29982.CDS.1974

6. acetyl-CoA C-acyltransferase (tetradecanoyl-CoA) (r) (ACACT7r), EC 2.3.1.16
   Acetyl-CoA + Tetradecanoyl-CoA (n-C14:0CoA) <-> 3-oxopalmitoyl-CoA(4-) + CoA  (cytoplasm)
   Genes: g.29982.CDS.2692 or g.29982.CDS.1974 or g.29982.CDS.1437

7. Acetyl Coenzyme A Acp Transacylase (ACOATA), EC 2.3.1.38
   acyl carrier protein + Acetyl-CoA <-> Acetyl-ACP + CoA  (cytoplasm)
   Genes: g.29982.CDS.1267 and g.29982.CDS.1466

8. Malonyl Coenzyme A-Acp Transacylase (MCOATA), EC 2.3.1.85
   acyl carrier protein + Malonyl-CoA <-> CoA + Malonyl-[acyl-carrier protein]  (cytoplasm)
   Genes: g.29982.CDS.1695